Organism: Leptidea sinapis. Proteins placed by automatic annotation (unreviewed entries).

Other members. Genes: LSINAPIS_LOCUS8507 (A0A5E4QHF3)

Pathway: phospholipid metabolism (lipid metabolism) in Leptidea sinapis.
